Sulfur metabolism - Tolypothrix sp. PCC 7910
KEGG pathway toq00920
Organism: Tolypothrix sp. PCC 7910 (Prokaryotes > Bacteria > Cyanobacteriota > Tolypothrix)
Genes are placed on KEGG's reference pathway by orthology. The organism may not use every step.
Class: Metabolism > Energy metabolism

Assimilatory sulfate reduction, sulfate => H2S (module M00176, complete in this genome):
1. Sulfate <=> Adenylyl sulfate. ATP + Sulfate <=> Diphosphate + Adenylyl sulfate (R00529, EC 2.7.7.4). Catalysed by sulfate adenylyltransferase: sat (HCG51_25400).
2. Adenylyl sulfate => 3'-Phosphoadenylyl sulfate. ATP + Adenylyl sulfate <=> ADP + 3'-Phosphoadenylyl sulfate (R00509, EC 2.7.1.25). Catalysed by adenylylsulfate kinase: cysC (HCG51_10830).
3. 3'-Phosphoadenylyl sulfate => Sulfite. Thioredoxin + 3'-Phosphoadenylyl sulfate <=> Thioredoxin disulfide + Sulfite + Adenosine 3',5'-bisphosphate (R02021, EC 1.8.4.8). Catalysed by phosphoadenosine phosphosulfate reductase: cysH (HCG51_25550).
4. Sulfite <=> Hydrogen sulfide. Hydrogen sulfide + 6 Oxidized ferredoxin + 3 H2O <=> Sulfite + 6 Reduced ferredoxin + 6 H+ (R00859, EC 1.8.7.1). Catalysed by sulfite reductase (ferredoxin): sir (HCG51_12825).

Cysteine biosynthesis, serine => cysteine (module M00021, complete in this genome):
1. L-Serine => O-Acetyl-L-serine. L-Serine + Acetyl-CoA <=> O-Acetyl-L-serine + CoA (R00586, EC 2.3.1.30). Catalysed by serine O-acetyltransferase: cysE (HCG51_06015), cysE (HCG51_18365), cysE (HCG51_33325).
2. O-Acetyl-L-serine + Hydrogen sulfide => L-Cysteine. O-Acetyl-L-serine + Hydrogen sulfide <=> L-Cysteine + Acetate (R00897, EC 2.5.1.47). Catalysed by cysteine synthase: HCG51_02285, cysK (HCG51_18940), cysK (HCG51_29665), cysK (HCG51_33315).

Further reactions:
* Sulfate <=> Adenylyl sulfate. ADP + Sulfate <=> Orthophosphate + Adenylyl sulfate (R00530, EC 2.7.7.5). Catalysed by sulfate adenylyltransferase (ADP) / ATP adenylyltransferase: HCG51_17395.
* 3'-Phosphoadenylyl sulfate => Adenylyl sulfate. 3'-Phosphoadenylyl sulfate + H2O <=> Adenylyl sulfate + Orthophosphate (R00508, EC 3.1.3.7). Catalysed by 3'(2'), 5'-bisphosphate nucleotidase: HCG51_29390.
* Thiosulfate => Sulfite. Thiosulfate + Cyanide ion <=> Sulfite + Thiocyanate (R01931, EC 2.8.1.1). Catalysed by thiosulfate/3-mercaptopyruvate sulfurtransferase: HCG51_03880, HCG51_05600, HCG51_07700.
* L-Homoserine => O-Succinyl-L-homoserine. Succinyl-CoA + L-Homoserine <=> CoA + O-Succinyl-L-homoserine (R01777, EC 2.3.1.46). Catalysed by homoserine O-acetyltransferase/O-succinyltransferase: metX (HCG51_03645).
* Alkanesulfonate => Sulfite. Alkanesulfonate + Reduced FMN + Oxygen <=> Aldehyde + FMN + Sulfite + H2O (R07210, EC 1.14.14.5). Catalysed by FMN reductase: ssuE (HCG51_03055); alkanesulfonate monooxygenase: ssuD (HCG51_03050), HCG51_03540, HCG51_03675, HCG51_03990, HCG51_04045.
* Methanesulfonic acid => Sulfite. Methanesulfonic acid + Reduced FMN + Oxygen <=> FMN + Sulfite + H2O + Formaldehyde (R10206, EC 1.14.14.34, 1.14.14.5). Catalysed by FMN reductase: ssuE; alkanesulfonate monooxygenase: ssuD, HCG51_03540, HCG51_03675, HCG51_03990, HCG51_04045.

Other genes on the map:
* HCG51_04145: sulfate ABC transporter substrate-binding protein [K23163]
* HCG51_32535: sulfate ABC transporter substrate-binding protein [K23163]
* HCG51_32540: sulfate ABC transporter substrate-binding protein [K23163]
* cysT (HCG51_32545): sulfate ABC transporter permease subunit CysT [K02046]
* cysW (HCG51_32550): sulfate ABC transporter permease subunit CysW [K02047]
* cysA (HCG51_14745): sulfate ABC transporter ATP-binding protein [K02045; EC 7.3.2.3]
* HCG51_02955: ABC transporter substrate-binding protein [K15553]
* HCG51_02980: sulfonate ABC transporter substrate-binding protein [K15553]
* HCG51_03030: aliphatic sulfonate ABC transporter substrate-binding protein [K15553]
* HCG51_03300: aliphatic sulfonate ABC transporter substrate-binding protein [K15553]
* HCG51_03455: ABC transporter substrate-binding protein [K15553]
* HCG51_03470: ABC transporter substrate-binding protein [K15553]
* HCG51_03545: aliphatic sulfonate ABC transporter substrate-binding protein [K15553]
* HCG51_03550: aliphatic sulfonate ABC transporter substrate-binding protein [K15553]
* HCG51_03565: aliphatic sulfonate ABC transporter substrate-binding protein [K15553]
* HCG51_03630: aliphatic sulfonate ABC transporter substrate-binding protein [K15553]
* HCG51_03700: aliphatic sulfonate ABC transporter substrate-binding protein [K15553]
* HCG51_03745: sulfonate ABC transporter substrate-binding protein [K15553]
* HCG51_03970: aliphatic sulfonate ABC transporter substrate-binding protein [K15553]
* HCG51_04025: aliphatic sulfonate ABC transporter substrate-binding protein [K15553]
* HCG51_04060: aliphatic sulfonate ABC transporter substrate-binding protein [K15553]
* ssuC (HCG51_03045): aliphatic sulfonate ABC transporter permease SsuC [K15554]
* HCG51_03025: ATP-binding cassette domain-containing protein [K15555; EC 7.6.2.14]
* HCG51_03680: ATP-binding cassette domain-containing protein [K15555; EC 7.6.2.14]

Modules complete in this genome:
* Cysteine biosynthesis, serine => cysteine (M00021)
* Assimilatory sulfate reduction, sulfate => H2S (M00176)
